Pathway: Aminoacyl-tRNA biosynthesis - Amycolatopsis nalaikhensis
KEGG pathway anw00970
Organism: Amycolatopsis nalaikhensis (Prokaryotes > Bacteria > Actinomycetota > Amycolatopsis)
Derived from the reference map by orthology, which does not show that the pathway is active here.
Only part of this genome's gene assignments is listed here.
Class: Genetic Information Processing > Translation

Reactions
* L-Tyrosine => L-Tyrosyl-tRNA(Tyr). ATP + L-Tyrosine + tRNA(Tyr) <=> AMP + Diphosphate + L-Tyrosyl-tRNA(Tyr) (R02918, EC 6.1.1.1). Catalysed by tyrosyl-tRNA synthetase: tyrS (QP939_20890), tyrS (QP939_32600).
* L-Alanine => L-Alanyl-tRNA. ATP + L-Alanine + tRNA(Ala) <=> AMP + Diphosphate + L-Alanyl-tRNA (R03038, EC 6.1.1.7). Catalysed by alanyl-tRNA synthetase: alaS (QP939_48795).
* L-Arginine => L-Arginyl-tRNA(Arg). ATP + L-Arginine + tRNA(Arg) <=> AMP + Diphosphate + L-Arginyl-tRNA(Arg) (R03646, EC 6.1.1.19). Catalysed by arginyl-tRNA synthetase: argS (QP939_23610), argS (QP939_29750).
* L-Asparaginyl-tRNA(Asn) => L-Aspartyl-tRNA(Asn). L-Asparaginyl-tRNA(Asn) + L-Glutamate + Orthophosphate + ADP <=> L-Aspartyl-tRNA(Asn) + L-Glutamine + ATP + H2O (R04212, EC 6.3.5.6). Catalysed by aspartyl-tRNA(Asn)/glutamyl-tRNA(Gln) amidotransferase subunit A: gatA (QP939_02475), QP939_47000; aspartyl-tRNA(Asn)/glutamyl-tRNA(Gln) amidotransferase subunit B: gatB (QP939_02470); aspartyl-tRNA(Asn)/glutamyl-tRNA(Gln) amidotransferase subunit C: gatC (QP939_02480).
* L-Cysteine => L-Cysteinyl-tRNA(Cys). ATP + L-Cysteine + tRNA(Cys) <=> AMP + Diphosphate + L-Cysteinyl-tRNA(Cys) (R03650, EC 6.1.1.16). Catalysed by cysteinyl-tRNA synthetase: cysS (QP939_17345).
* Glutaminyl-tRNA => L-Glutamyl-tRNA(Gln). Glutaminyl-tRNA + L-Glutamate + Orthophosphate + ADP <=> L-Glutamyl-tRNA(Gln) + L-Glutamine + ATP + H2O (R03905, EC 6.3.5.7). Catalysed by aspartyl-tRNA(Asn)/glutamyl-tRNA(Gln) amidotransferase subunit A: gatA, QP939_47000; aspartyl-tRNA(Asn)/glutamyl-tRNA(Gln) amidotransferase subunit B: gatB; aspartyl-tRNA(Asn)/glutamyl-tRNA(Gln) amidotransferase subunit C: gatC.
* L-Histidine => L-Histidyl-tRNA(His). ATP + L-Histidine + tRNA(His) <=> AMP + Diphosphate + L-Histidyl-tRNA(His) (R03655, EC 6.1.1.21). Catalysed by histidyl-tRNA synthetase: hisS (QP939_08065), hisS (QP939_35600).
* L-Isoleucine => L-Isoleucyl-tRNA(Ile). ATP + L-Isoleucine + tRNA(Ile) <=> AMP + Diphosphate + L-Isoleucyl-tRNA(Ile) (R03656, EC 6.1.1.5). Catalysed by isoleucyl-tRNA synthetase: ileS (QP939_31450).
* L-Leucine => L-Leucyl-tRNA. ATP + L-Leucine + tRNA(Leu) <=> AMP + Diphosphate + L-Leucyl-tRNA (R03657, EC 6.1.1.4). Catalysed by leucyl-tRNA synthetase: leuS (QP939_13825).
* L-Lysine => L-Lysyl-tRNA. ATP + L-Lysine + tRNA(Lys) <=> AMP + Diphosphate + L-Lysyl-tRNA (R03658, EC 6.1.1.6). Catalysed by lysyl-tRNA synthetase, class II: QP939_12130.
* L-Phenylalanine => L-Phenylalanyl-tRNA(Phe). ATP + L-Phenylalanine + tRNA(Phe) <=> AMP + Diphosphate + L-Phenylalanyl-tRNA(Phe) (R03660, EC 6.1.1.20). Catalysed by phenylalanyl-tRNA synthetase beta chain: pheT (QP939_32530).
* L-Serine => L-Seryl-tRNA(Ser). ATP + L-Serine + tRNA(Ser) <=> AMP + Diphosphate + L-Seryl-tRNA(Ser) (R03662, EC 6.1.1.11). Catalysed by seryl-tRNA synthetase: serS (QP939_12630).
* L-Threonine => L-Threonyl-tRNA(Thr). ATP + L-Threonine + tRNA(Thr) <=> AMP + Diphosphate + L-Threonyl-tRNA(Thr) (R03663, EC 6.1.1.3). Catalysed by threonyl-tRNA synthetase: thrS (QP939_15845), thrS (QP939_37175).
* L-Tryptophan => L-Tryptophanyl-tRNA(Trp). ATP + L-Tryptophan + tRNA(Trp) <=> AMP + Diphosphate + L-Tryptophanyl-tRNA(Trp) (R03664, EC 6.1.1.2). Catalysed by tryptophanyl-tRNA synthetase: trpS (QP939_08375), trpS (QP939_22405).
* L-Aspartate => L-Aspartyl-tRNA(Asp). tRNA(Asp) + L-Aspartate + ATP <=> L-Aspartyl-tRNA(Asp) + Diphosphate + AMP (R05577, EC 6.1.1.12). Catalysed by aspartyl-tRNA synthetase: aspS (QP939_48885).
* L-Glutamate => L-Glutamyl-tRNA(Glu). tRNA(Glu) + L-Glutamate + ATP <=> L-Glutamyl-tRNA(Glu) + Diphosphate + AMP (R05578, EC 6.1.1.17). Catalysed by glutamyl-tRNA synthetase: gltX (QP939_02340).
* L-Serine => L-Seryl-tRNA(Sec). ATP + L-Serine + tRNA(Sec) <=> AMP + Diphosphate + L-Seryl-tRNA(Sec) (R08218, EC 6.1.1.11). Catalysed by seryl-tRNA synthetase: serS.
* L-Seryl-tRNA(Sec) => L-Selenocysteinyl-tRNA(Sec). L-Seryl-tRNA(Sec) + Selenophosphoric acid <=> L-Selenocysteinyl-tRNA(Sec) + Orthophosphate (R08219, EC 2.9.1.1). Catalysed by L-seryl-tRNA(Ser) seleniumtransferase: selA (QP939_38400).

Other genes on the map
* QP939_10805: tRNA-Phe [K14231]
* QP939_09485: tRNA-Tyr [K14236]
